External stimuli response > pathogen > effector-triggered immunity (ETI) network > RIN4-RPM1 immune signalling
Aegilops tauschii, MapMan bin assignment (PLAZA 5.0)

Identifier: 26.9.2.2
Parent bin: External stimuli response > pathogen > effector-triggered immunity (ETI) network
Child terms with annotated genes: External stimuli response > pathogen > effector-triggered immunity (ETI) network > RIN4-RPM1 immune signalling > CC-NLR-type effector receptor (RPM1) (1); External stimuli response > pathogen > effector-triggered immunity (ETI) network > RIN4-RPM1 immune signalling > RPM1-interacting factor (RIN4) (3); External stimuli response > pathogen > effector-triggered immunity (ETI) network > RIN4-RPM1 immune signalling > RIN4-regulatory factor (GCN4) (3)

External stimuli response > pathogen > effector-triggered immunity (ETI) network > RIN4-RPM1 immune signalling > CC-NLR-type effector receptor (RPM1) (1):
- AET2Gv20373700

External stimuli response > pathogen > effector-triggered immunity (ETI) network > RIN4-RPM1 immune signalling > RPM1-interacting factor (RIN4) (3):
- AET2Gv20635000
- AET5Gv21190400
- AET7Gv20631800

External stimuli response > pathogen > effector-triggered immunity (ETI) network > RIN4-RPM1 immune signalling > RIN4-regulatory factor (GCN4) (3):
AET1Gv20959000 AET3Gv20798700 AET7Gv20137800
